DNA replication in Methylophaga nitratireducenticrescens

Class: Genetic information processing. Proteins placed by automatic annotation (unreviewed entries).

Member: ribonucleoside-diphosphate reductase (EC 1.17.4.1). Genes: Q7A_1863 (I1XJW2), Q7A_1864 (I1XJW3)
  a 2'-deoxyribonucleoside 5'-diphosphate + [thioredoxin]-disulfide + H2O = a ribonucleoside 5'-diphosphate + [thioredoxin]-dithiol [RHEA:23252]
